Organism: Pacificitalea manganoxidans. Proteins placed by automatic annotation (unreviewed entries).

Sub-pathway: xanthine from guanine
Step 1 of 1: guanine deaminase (EC 3.5.4.3). Genes: CBW24_04800 (A0A291LXC1)
  guanine + H2O + H(+) = xanthine + NH4(+) [RHEA:14665]

Pathway: guanine degradation (purine metabolism) in Pacificitalea manganoxidans.
